Organism: Rothia nasimurium. Proteins placed by automatic annotation (unreviewed entries).

Member: D-alanine--D-alanine ligase (EC 6.3.2.4). Genes: ddl (A7979_01620, A0A1Y1RQZ0)
  2 D-alanine + ATP = D-alanyl-D-alanine + ADP + phosphate + H(+) [RHEA:11224]
Member: UDP-N-acetylmuramate dehydrogenase (EC 1.3.1.98). Genes: murB (A7979_10130, A0A1Y1RRX0)
  UDP-N-acetyl-alpha-D-muramate + NADP(+) = UDP-N-acetyl-3-O-(1-carboxyvinyl)-alpha-D-glucosamine + NADPH + H(+) [RHEA:12248]
Member: glutamate racemase (EC 5.1.1.3). Genes: murI (A7979_01895, A0A1Y1RSF2)
  L-glutamate = D-glutamate [RHEA:12813]
Member: UDP-N-acetylmuramoyl-L-alanine--D-glutamate ligase (EC 6.3.2.9). Genes: murD (A7979_02660, A0A1Y1RPV5)
  UDP-N-acetyl-alpha-D-muramoyl-L-alanine + D-glutamate + ATP = UDP-N-acetyl-alpha-D-muramoyl-L-alanyl-D-glutamate + ADP + phosphate + H(+) [RHEA:16429]
Member: UDP-N-acetylglucosamine 1-carboxyvinyltransferase (EC 2.5.1.7). Genes: murA (A7979_01635, A0A1Y1RR60)
  phosphoenolpyruvate + UDP-N-acetyl-alpha-D-glucosamine = UDP-N-acetyl-3-O-(1-carboxyvinyl)-alpha-D-glucosamine + phosphate [RHEA:18681]
Member: UDP-N-acetylmuramate--L-alanine ligase (EC 6.3.2.8). Genes: murC (A7979_02645, A0A1Y1RPT2)
  UDP-N-acetyl-alpha-D-muramate + L-alanine + ATP = UDP-N-acetyl-alpha-D-muramoyl-L-alanine + ADP + phosphate + H(+) [RHEA:23372]
Member: UDP-N-acetylmuramoyl-tripeptide--D-alanyl-D-alanine ligase (EC 6.3.2.10). Genes: murF (A7979_02670, A0A1Y1RQZ5)
  D-alanyl-D-alanine + UDP-N-acetyl-alpha-D-muramoyl-L-alanyl-gamma-D-glutamyl-meso-2,6-diaminopimelate + ATP = UDP-N-acetyl-alpha-D-muramoyl-L-alanyl-gamma-D-glutamyl-meso-2,6-diaminopimeloyl-D-alanyl-D-alanine + ADP + phosphate + H(+) [RHEA:28374]
Member: phospho-N-acetylmuramoyl-pentapeptide-transferase (EC 2.7.8.13). Genes: mraY (A7979_02665, A0A1Y1RPX9)
  UDP-N-acetyl-alpha-D-muramoyl-L-alanyl-gamma-D-glutamyl-meso-2,6-diaminopimeloyl-D-alanyl-D-alanine + di-trans,octa-cis-undecaprenyl phosphate = di-trans,octa-cis-undecaprenyl diphospho-N-acetyl-alpha-D-muramoyl-L-alanyl-D-glutamyl-meso-2,6-diaminopimeloyl-D-alanyl-D-alanine + UMP [RHEA:28386]
Member: undecaprenyldiphospho-muramoylpentapeptide beta-N-acetylglucosaminyltransferase (EC 2.4.1.227). Genes: murG (A7979_02650, A0A1Y1RPS3)
  di-trans,octa-cis-undecaprenyl diphospho-N-acetyl-alpha-D-muramoyl-L-alanyl-D-glutamyl-meso-2,6-diaminopimeloyl-D-alanyl-D-alanine + UDP-N-acetyl-alpha-D-glucosamine = di-trans,octa-cis-undecaprenyl diphospho-[N-acetyl-alpha-D-glucosaminyl-(1->4)]-N-acetyl-alpha-D-muramoyl-L-alanyl-D-glutamyl-meso-2,6-diaminopimeloyl-D-alanyl-D-alanine + UDP + H(+) [RHEA:31227]
Member: lipid II isoglutaminyl synthase (glutamine-hydrolyzing) (EC 6.3.5.13); glutaminase (EC 3.5.1.2). Genes: gatD (A7979_00615, A0A1Y1RSB7)
  beta-D-GlcNAc-(1->4)-Mur2Ac(oyl-L-Ala-gamma-D-Glu-L-Lys-D-Ala-D-Ala)-di-trans,octa-cis-undecaprenyl diphosphate + L-glutamine + ATP + H2O = beta-D-GlcNAc-(1->4)-Mur2Ac(oyl-L-Ala-D-isoglutaminyl-L-Lys-D-Ala-D-Ala)-di-trans,octa-cis-undecaprenyl diphosphate + L-glutamate + ADP + phosphate + H(+) [RHEA:57928]
  L-glutamine + H2O = L-glutamate + NH4(+) [RHEA:15889]
Member: lipid II isoglutaminyl synthase (glutamine-hydrolyzing) (EC 6.3.5.13). Genes: murT (A7979_00620, A0A1Y1RS96)
  beta-D-GlcNAc-(1->4)-Mur2Ac(oyl-L-Ala-gamma-D-Glu-L-Lys-D-Ala-D-Ala)-di-trans,octa-cis-undecaprenyl diphosphate + L-glutamine + ATP + H2O = beta-D-GlcNAc-(1->4)-Mur2Ac(oyl-L-Ala-D-isoglutaminyl-L-Lys-D-Ala-D-Ala)-di-trans,octa-cis-undecaprenyl diphosphate + L-glutamate + ADP + phosphate + H(+) [RHEA:57928]
  beta-D-GlcNAc-(1->4)-Mur2Ac(oyl-L-Ala-gamma-D-O-P-Glu-L-Lys-D-Ala-D-Ala)-di-trans,octa-cis-undecaprenyl diphosphate + NH4(+) = beta-D-GlcNAc-(1->4)-Mur2Ac(oyl-L-Ala-D-isoglutaminyl-L-Lys-D-Ala-D-Ala)-di-trans,octa-cis-undecaprenyl diphosphate + phosphate + H(+) [RHEA:57932]
  beta-D-GlcNAc-(1->4)-Mur2Ac(oyl-L-Ala-gamma-D-Glu-L-Lys-D-Ala-D-Ala)-di-trans,octa-cis-undecaprenyl diphosphate + ATP = beta-D-GlcNAc-(1->4)-Mur2Ac(oyl-L-Ala-gamma-D-O-P-Glu-L-Lys-D-Ala-D-Ala)-di-trans,octa-cis-undecaprenyl diphosphate + ADP [RHEA:59488]
Other members. Genes: A7979_06740 (A0A1Y1RLX7), murE (A7979_02675, A0A1Y1RR13)

Pathway: peptidoglycan biosynthesis (cell wall biogenesis) in Rothia nasimurium.
